Organism: Zea mays B73
Source: MaizeGDB_E2P2_B73 E2P2 pathway table (computationally predicted pathway/genome database)

Reactions in order:
1. a plant soluble heteroglycan + maltose <=> a plant soluble heteroglycan + D-glucopyranose (EC 2.4.1.25)
   enzyme: 4-alpha-glucanotransferase, encoded by Zm00001eb002650, Zm00001eb016430, Zm00001eb197360, Zm00001eb328070, Zm00001eb329980
2. D-glucopyranose + ATP => D-glucopyranose 6-phosphate + ADP + H+ (EC 2.7.1.1, 2.7.1.2)
   enzyme: hexokinase, encoded by Zm00001eb076820, Zm00001eb121400, Zm00001eb141560, Zm00001eb153620, Zm00001eb154520, Zm00001eb283530, Zm00001eb285110, Zm00001eb293670, Zm00001eb353560, Zm00001eb363200, Zm00001eb382820, Zm00001eb426980
3. D-glucopyranose 6-phosphate <=> α-D-glucopyranose 1-phosphate (EC 5.4.2.2)
   enzyme: phosphoglucomutase (alpha-D-glucose-1,6-bisphosphate-dependent), encoded by Zm00001eb054980, Zm00001eb159720, Zm00001eb216260, Zm00001eb274530, Zm00001eb274560, Zm00001eb306410, Zm00001eb308980, Zm00001eb328120, Zm00001eb442280
4. a plant soluble heteroglycan + phosphate => a plant soluble heteroglycan + α-D-glucopyranose 1-phosphate (EC 2.4.1.1)
   enzyme: glycogen phosphorylase, encoded by Zm00001eb057840, Zm00001eb147780
   follows step 1
5. α-D-glucopyranose 1-phosphate + UTP + H+ <=> UDP-α-D-glucose + diphosphate (EC 2.7.7.64, 2.7.7.9)
   enzyme: UTP-monosaccharide-1-phosphate uridylyltransferase, encoded by Zm00001eb215830, Zm00001eb226930, Zm00001eb237030, Zm00001eb272890
   follows step 3
6. α-D-glucose 6-phosphate <=> β-D-fructofuranose 6-phosphate (EC 5.3.1.9)
   enzyme: glucose-6-phosphate isomerase, encoded by Zm00001eb059230, Zm00001eb101090, Zm00001eb315420
   follows step 2
7. UDP-α-D-glucose + β-D-fructofuranose 6-phosphate => sucrose 6F-phosphate + UDP + H+ (EC 2.4.1.14)
   enzyme: sucrose-phosphate synthase, encoded by Zm00001eb103280, Zm00001eb143360, Zm00001eb167910, Zm00001eb177450, Zm00001eb234400, Zm00001eb275240, Zm00001eb364620, Zm00001eb387040
   follows step 5
8. sucrose 6F-phosphate + H2O => sucrose + phosphate (EC 3.1.3.24)
   enzyme: sucrose-phosphate phosphatase, encoded by Zm00001eb262580, Zm00001eb351280, Zm00001eb417940

Genes (46): Zm00001eb002650, Zm00001eb016430, Zm00001eb197360, Zm00001eb328070, Zm00001eb329980, Zm00001eb076820, Zm00001eb121400, Zm00001eb141560, Zm00001eb153620, Zm00001eb154520, Zm00001eb283530, Zm00001eb285110, Zm00001eb293670, Zm00001eb353560, Zm00001eb363200, Zm00001eb382820, Zm00001eb426980, Zm00001eb054980, Zm00001eb159720, Zm00001eb216260, Zm00001eb274530, Zm00001eb274560, Zm00001eb306410, Zm00001eb308980, Zm00001eb328120, Zm00001eb442280, pho1, Zm00001eb147780, Zm00001eb215830, Zm00001eb226930, Zm00001eb237030, Zm00001eb272890, Zm00001eb059230, Zm00001eb101090, Zm00001eb315420, Zm00001eb103280, Zm00001eb143360, Zm00001eb167910, Zm00001eb177450, Zm00001eb234400, Zm00001eb275240, Zm00001eb364620, Zm00001eb387040, Zm00001eb262580, Zm00001eb351280, Zm00001eb417940

The pathway described above is: sucrose biosynthesis II

Identifier: PWY-7238
Synonyms: sucrose biosynthesis II (from starch degradation intermediates); sucrose biosynthesis II (plant cytosol)
Pathway class: Sucrose Biosynthesis
Linked pathways: maltose -> TRANS-RXN-239 -> starch degradation II; D-glucopyranose -> starch degradation II -> glucose [in] => glucose [out]
Expected taxonomic range: Viridiplantae
Evidence in the reference record: experimental
References: PMID 16661543, 17080591, 20696445, 14996213, 23393426, 16640603, 16980562

Summary (from the reference record of this pathway):
General Background Sucrose is an important disaccharide in plants and plays a major role in moving carbon through the plant via the phloem from "source" tissues such as photosynthesizing leaves to "sink" tissues such as roots [PMID 23393426]. In the light, triose phosphate, the product of photosynthetic carbon fixation, is transported from the chloroplast into the cytoplasm where it is transformed to hexose phosphate by enzymes of the gluconeogenesis pathway. These hexoses are then used in sucrose biosynthesis. However, as shown in this pathway, sucrose is also produced from the degradation of starch reserves using maltose and β-D-glucopyranose exported from the chloroplast [PMID 23393426]. About This Pathway During starch breakdown in the chloroplast, maltose and β-D-glucopyranose are liberated through a cascade of different enzymatic reactions. maltose can then be transported to the cytosol via MEX1 while β-D-glucopyranose can be transported by pGlcT. In the cytosol, the maltose is used by DPE2 to attach glucosyl units to the poorly defined class of compounds referred to as Soluble HeteroGlycans (SHG). This liberates one glucose directly, but PHS2 can also liberate the deposited glucose from SHG in the form of α-D-glucopyranose 1-phosphate [PMID 16980562, 23393426, 16640603]. This can then be used in a series of reactions shared with the other sucrose biosynthesis pathway. Namely, α-D-glucopyranose 1-phosphate can be converted to UDP-α-D-glucose and then sucrose via a sucrose 6F-phosphate intermediate. Meanwhile, the β-D-glucopyranose derived from starch degradation can be converted to β-D-glucose 6-phosphate vias the activity of cytosolic hexokinase. This product can also then be funneled toward the production of α-D-glucopyranose 1-phosphate via the activity of a phosphoglucomutase. There is another enzyme that can form sucrose - EC 2.4.1.13, sucrose synthase. However, the name of this latter enzyme is misleading, since it has been shown that under most physiological conditions it catalyzes a sucrose cleavage reaction, and is thus involved in sucrose degradation (see sucrose degradation II (sucrose synthase)).
